Alanine, aspartate and glutamate metabolism - Cellulophaga lytica HI1
KEGG pathway clh00250
Organism: Cellulophaga lytica HI1 (Prokaryotes > Bacteria > Bacteroidota > Cellulophaga)
The steps and any description are KEGG's general ones. This genome's genes are matched to them by orthology.
Class: Metabolism > Amino acid metabolism

[Reactions]
  Succinate semialdehyde => Succinate. Succinate semialdehyde + NAD+ + H2O <=> Succinate + NADH + H+ (R00713, EC 1.2.1.16). Catalysed by succinate-semialdehyde dehydrogenase / glutarate-semialdehyde dehydrogenase: IX49_12435, IX49_07735, IX49_08915.
  Succinate semialdehyde => Succinate. Succinate semialdehyde + NADP+ + H2O <=> Succinate + NADPH + H+ (R00714, EC 1.2.1.16, 1.2.1.79). Catalysed by succinate-semialdehyde dehydrogenase / glutarate-semialdehyde dehydrogenase: IX49_12435, IX49_07735, IX49_08915.
  L-Glutamate <=> Ammonia + 2-Oxoglutarate. L-Glutamate + NAD+ + H2O <=> 2-Oxoglutarate + Ammonia + NADH + H+ (R00243, EC 1.4.1.3). Catalysed by glutamate dehydrogenase (NAD(P)+): IX49_05675.
  L-Glutamate <=> Ammonia + 2-Oxoglutarate. L-Glutamate + NADP+ + H2O <=> 2-Oxoglutarate + Ammonia + NADPH + H+ (R00248, EC 1.4.1.13, 1.4.1.3, 1.4.1.4). Catalysed by glutamate dehydrogenase (NAD(P)+): IX49_05675; glutamate dehydrogenase (NADP+): IX49_05190; glutamate synthase (NADPH) large chain: IX49_10100; glutamate synthase (NADPH) small chain: gltD (IX49_10095).
  L-Glutamine + 2-Oxoglutarate => L-Glutamate. 2 L-Glutamate + NADP+ <=> L-Glutamine + 2-Oxoglutarate + NADPH + H+ (R00114, EC 1.4.1.13). Catalysed by glutamate synthase (NADPH) large chain: IX49_10100; glutamate synthase (NADPH) small chain: gltD.
  L-Glutamate => L-Glutamine. ATP + L-Glutamate + Ammonia <=> ADP + Orthophosphate + L-Glutamine (R00253, EC 6.3.1.2). Catalysed by glutamine synthetase: IX49_11970, IX49_11975.
  L-Glutamine => Ammonia + L-Glutamate. L-Glutamine + H2O <=> L-Glutamate + Ammonia (R00256, EC 3.5.1.2, 6.3.5.5). Catalysed by glutaminase: IX49_01115; carbamoyl-phosphate synthase large subunit: IX49_00490, IX49_13205; carbamoyl-phosphate synthase small subunit: IX49_10805.
  L-Glutamine => Carbamoyl phosphate. 2 ATP + L-Glutamine + HCO3- + H2O <=> 2 ADP + Orthophosphate + L-Glutamate + Carbamoyl phosphate (R00575, EC 6.3.5.5). Catalysed by carbamoyl-phosphate synthase large subunit: IX49_00490, IX49_13205; carbamoyl-phosphate synthase small subunit: IX49_10805.
  2-Oxoglutaramate => 2-Oxoglutarate. 2-Oxoglutaramate + H2O <=> 2-Oxoglutarate + Ammonia (R00269, EC 3.5.1.3). Catalysed by omega-amidase: IX49_05325.
  L-Glutamine => D-Glucosamine 6-phosphate. L-Glutamine + D-Fructose 6-phosphate <=> L-Glutamate + D-Glucosamine 6-phosphate (R00768, EC 2.6.1.16). Catalysed by glutamine---fructose-6-phosphate transaminase (isomerizing): IX49_05090.
  L-Glutamine => 5-Phosphoribosylamine. 5-Phosphoribosylamine + Diphosphate + L-Glutamate <=> L-Glutamine + 5-Phospho-alpha-D-ribose 1-diphosphate + H2O (R01072, EC 2.4.2.14). Catalysed by amidophosphoribosyltransferase: IX49_06130.
  (S)-1-Pyrroline-5-carboxylate <=> L-Glutamate. (S)-1-Pyrroline-5-carboxylate + NAD+ + 2 H2O <=> L-Glutamate + NADH + H+ (R00707, EC 1.2.1.88). Catalysed by 1-pyrroline-5-carboxylate dehydrogenase: IX49_02915.
  (S)-1-Pyrroline-5-carboxylate <=> L-Glutamate. (S)-1-Pyrroline-5-carboxylate + NADP+ + 2 H2O <=> L-Glutamate + NADPH + H+ (R00708, EC 1.2.1.88). Catalysed by 1-pyrroline-5-carboxylate dehydrogenase: IX49_02915.
  Pyruvate => L-Alanine. L-Alanine + NAD+ + H2O <=> Pyruvate + Ammonia + NADH + H+ (R00396, EC 1.4.1.1). Catalysed by alanine dehydrogenase: IX49_04315, IX49_14985.
  2-Oxosuccinamate => Oxaloacetate. 2-Oxosuccinamate + H2O <=> Oxaloacetate + Ammonia (R00348, EC 3.5.1.3). Catalysed by omega-amidase: IX49_05325.
  L-Aspartate <=> Oxaloacetate. L-Aspartate + 2-Oxoglutarate <=> Oxaloacetate + L-Glutamate (R00355, EC 2.6.1.1). Catalysed by aspartate aminotransferase: IX49_02655, IX49_02935.
  L-Asparagine => L-Aspartate. L-Asparagine + H2O <=> L-Aspartate + Ammonia (R00485, EC 3.5.1.1). Catalysed by L-asparaginase: IX49_09010.
  L-Aspartate <=> D-Aspartate (R00491, EC 5.1.1.13). Catalysed by aspartate racemase: IX49_01580.
  L-Aspartate <=> L-Asparagine. ATP + L-Aspartate + L-Glutamine + H2O <=> AMP + Diphosphate + L-Asparagine + L-Glutamate (R00578, EC 6.3.5.4). Catalysed by asparagine synthase (glutamine-hydrolysing): asnB (IX49_11430).
  L-Aspartate => N6-(1,2-Dicarboxyethyl)-AMP. GTP + IMP + L-Aspartate <=> GDP + Orthophosphate + N6-(1,2-Dicarboxyethyl)-AMP (R01135, EC 6.3.4.4). Catalysed by adenylosuccinate synthase: IX49_01065.
  N6-(1,2-Dicarboxyethyl)-AMP => Fumarate. N6-(1,2-Dicarboxyethyl)-AMP <=> Fumarate + AMP (R01083, EC 4.3.2.2). Catalysed by adenylosuccinate lyase: IX49_00390.
  L-Aspartate => N-Carbamoyl-L-aspartate. Carbamoyl phosphate + L-Aspartate <=> Orthophosphate + N-Carbamoyl-L-aspartate (R01397, EC 2.1.3.2). Catalysed by aspartate carbamoyltransferase catalytic subunit: IX49_00550.
  L-Aspartate => N-(L-Arginino)succinate. ATP + L-Citrulline + L-Aspartate <=> AMP + Diphosphate + N-(L-Arginino)succinate (R01954, EC 6.3.4.5). Catalysed by argininosuccinate synthase: IX49_03920.
  N-(L-Arginino)succinate => Fumarate. N-(L-Arginino)succinate <=> Fumarate + L-Arginine (R01086, EC 4.3.2.1). Catalysed by argininosuccinate lyase: IX49_03955.
